A KEGG organism pathway
Organism: Gordonia iterans (Prokaryotes > Bacteria > Actinomycetota > Gordonia)
Derived from the reference map by orthology, which does not show that the pathway is active here.

[Reactions]
  Dolichyl phosphate D-mannose + [Protein]-L-serine <=> Dolichyl phosphate + G13027 (R07620, EC 2.4.1.109). Catalysed by dolichyl-phosphate-mannose-protein mannosyltransferase: C6V83_05410.

The pathway described above: Other types of O-glycan biosynthesis - Gordonia iterans
KEGG pathway git00514
Class: Metabolism > Glycan biosynthesis and metabolism
